Organism: Arabidopsis lyrata
Source: PlantRegMap
Method: promoter scan with the factor's binding motif, no further support

Genes with the motif in their promoter (208):
312180, 312283, 312599, 313123, 314163, 314242, 314445, 318159, 323073, 324953, 325212, 327784, 328285, 328440, 331293, 336757, 338322, 338501, 339044, 347008, 348065, 349486, 350922, 352314, 356437,
358858, 472478, 472739, 472929, 473461, 473932, 474078, 474186, 474271, 474948, 475251, 475312, 475964, 476061, 476150, 476240, 476241, 476606, 476868, 477201, 477490, 477696, 478581, 479866, 479923,
480056, 480374, 481032, 481820, 483030, 483062, 484068, 484188, 484201, 484339, 485071, 485431, 485557, 485794, 486208, 486423, 486776, 486997, 487029, 487124, 487170, 487242, 487244, 487551, 487608,
487680, 487690, 487791, 487858, 488410, 488581, 488585, 488588, 488618, 488975, 489151, 489762, 490032, 490118, 490326, 490663, 490898, 491157, 491753, 491803, 491815, 491816, 491846, 493480, 494218,
494372, 494857, 495622, 495739, 495787, 495968, 496271, 496774, 496879, 497291, 497414, 888008, 891182, 891992, 893387, 894781, 896233, 896718, 897059, 898687, 898691, 899645, 901651, 907022, 907619,
908045, 908083, 908471, 909243, 910676, 910864, 911175, 912865, 913294, 913929, 914645, 915084, 915317, 916257, 920109, 920240, 920276, 920522, 921894, 922466, 922793, 923232, 923862, 923881, 923937,
925100, 925647, 925674, 925710, 926231, 928124, 928171, 928172, 928275, 929248, 929436, 930410, 930808, 931296, 932434, 932895, 933473, 933654, 934018, 934020, 934162, 934224, 934955, 935775, 936070,
936269, 937014, 937015, 937417, 938068, 939170, 942245, 942573, 943168, 943829, 943952, 944125, 944897, 945049, 946602, 946817, 947254, 947731, 947909, 948060, 948554, 948849, 949072, 949369, 949648,
950332, 950559, 951679, 952093, 952123, 952137, 952342, 952630

Regulon: 480739 targets
